Organism: Allostreptomyces psammosilenae. Proteins placed by automatic annotation (unreviewed entries).

Sub-pathway: sulfite from sulfate
Step 1 of 3: sulfate adenylyltransferase (EC 2.7.7.4). Genes: cysD (FHU37_000207, A0A852ZQY3)
  sulfate + ATP + H(+) = adenosine 5'-phosphosulfate + diphosphate [RHEA:18133]
Step 2 of 3: adenylyl-sulfate kinase (EC 2.7.1.25). Genes: cysC (FHU37_000208, A0A852ZNL4)
  adenosine 5'-phosphosulfate + ATP = 3'-phosphoadenylyl sulfate + ADP + H(+) [RHEA:24152]

Pathway: hydrogen sulfide biosynthesis (sulfur metabolism) in Allostreptomyces psammosilenae.
